# Acid Phosphatase Deficiency

Organism: Mus musculus
Source: Rat Genome Database disease ontology annotations
Evidence codes: ISO sequence orthology

Genes annotated directly (1):
- Acp2 (acid phosphatase 2, lysosomal): ISO from CTD; ISO from OMIM

Identifier: DOID:9006216
Parent terms: is a inherited metabolic disorder
